Organism: Zootermopsis nevadensis. Proteins placed by automatic annotation (unreviewed entries).

Other members. Genes: L798_02227 (A0A067RHJ8)

Pathway: 3',5'-cyclic AMP degradation (purine metabolism) in Zootermopsis nevadensis.
